# Propanoate metabolism - Niabella defluvii
KEGG pathway ndf00640
Organism: Niabella defluvii (Prokaryotes > Bacteria > Bacteroidota > Niabella)
Projected from a reference pathway through KEGG orthologs, so not all of it need apply to this organism.
Only part of this genome's gene assignments is listed here.
Class: Metabolism > Carbohydrate metabolism

Reactions:
  Propanoate <=> Propanoyl phosphate. ATP + Propanoate <=> ADP + Propanoyl phosphate (R01353, EC 2.7.2.1). Catalysed by acetate kinase: KRR40_42880.
  Acetyl-CoA => Malonyl-CoA. ATP + Acetyl-CoA + HCO3- <=> ADP + Orthophosphate + Malonyl-CoA (R00742, EC 6.4.1.2). Catalysed by acetyl-CoA carboxylase carboxyl transferase subunit alpha: KRR40_03730; acetyl-CoA carboxylase biotin carboxyl carrier protein: accB (KRR40_23905).
